Transport reactions in the metabolic network seed_Seed158879_1 of Staphylococcus aureus (strain N315)

- Galactitol transport via PEP:Pyr PTS (rxn05567): galactitol 1-phosphate [cytoplasm] + pyruvate [cytoplasm] <=> galactitol [extracellular region] + phosphoenolpyruvate [cytoplasm]. Genes: peg.242 and peg.243 and peg.244 and peg.963 and peg.964
- ATP phosphohydrolase (polar-amino-acid-importing) (rxn05155): ATP [cytoplasm] + L-glutamine [extracellular region] + H2O [cytoplasm] => ADP [cytoplasm] + H(+) [cytoplasm] + L-glutamine [cytoplasm] + phosphate [cytoplasm]. Genes: peg.1726. EC 7.4.2.1
- ATP phosphohydrolase (polar-amino-acid-importing) (rxn05146): ATP [cytoplasm] + L-glutamate [extracellular region] + H2O [cytoplasm] => ADP [cytoplasm] + H(+) [cytoplasm] + L-glutamate [cytoplasm] + phosphate [cytoplasm]. Genes: peg.2672. EC 7.4.2.1
- TRANS-RXNBWI-115637.ce.maizeexp.GLT_GLT (rxn05297): H(+) (translocated) [extracellular region] + L-glutamate [extracellular region] <=> H(+) (translocated) [cytoplasm] + L-glutamate [cytoplasm]. Genes: peg.2257
- TRANS-RXNBWI-115531.ce (rxn05578): H(+) (translocated) [extracellular region] + sn-glycerol 3-phosphate [extracellular region] <=> H(+) (translocated) [cytoplasm] + sn-glycerol 3-phosphate [cytoplasm]. Genes: peg.332
- Glycine betaine transport via proton symport, reversible (rxn05579): H(+) (translocated) [extracellular region] + glycine betaine [extracellular region] <=> H(+) (translocated) [cytoplasm] + glycine betaine [cytoplasm]. Genes: peg.1224 or peg.2060
- RXN0-1683.ce.maizeexp.GLYCEROL_GLYCEROL (rxn05581): glycerol [extracellular region] <=> glycerol [cytoplasm]. Genes: peg.1177
- TRANS-RXNBWI-115637.ce.maizeexp.GLY_GLY (rxn05582): H(+) (translocated) [extracellular region] + glycine [extracellular region] <=> H(+) (translocated) [cytoplasm] + glycine [cytoplasm]. Genes: peg.1569 or (peg.2311 and peg.2312)
- (K++H+)-ATPase (rxn10168): ATP [cytoplasm] + K(+) [extracellular region] + H2O [cytoplasm] => ADP [cytoplasm] + H(+) [cytoplasm] + K(+) [cytoplasm] + phosphate [cytoplasm]. Genes: (peg.1945 and peg.1946 and peg.1947) or (peg.70 and peg.71 and peg.72). EC 7.2.2.6
- hydrogenase (ubiquinone-8: 2 protons) (rxn10118): 2 H(+) (translocated) [cytoplasm] + H2 [cytoplasm] + ubiquinone-8 [cytoplasm] => 2 H(+) (translocated) [extracellular region] + ubiquinol-8 [cytoplasm]. Genes: peg.966. EC 1.18.99.1
- TRANS-RXNBWI-115637.ce.maizeexp.ILE_ILE (rxn05244): H(+) (translocated) [extracellular region] + L-isoleucine [extracellular region] <=> H(+) (translocated) [cytoplasm] + L-isoleucine [cytoplasm]. Genes: peg.184 or peg.1282 or peg.301
- TRANS-RXNBWI-115525.ce.maizeexp.K+_K+ (rxn05596): H(+) (translocated) [extracellular region] + K(+) [cytoplasm] <=> H(+) (translocated) [cytoplasm] + K(+) [extracellular region]. Genes: peg.968
- TRANS-RXN-187.ce (rxn05206): K(+) [extracellular region] <=> K(+) [cytoplasm]. Genes: peg.356
- L-lactate reversible transport via proton symport (rxn05602): H(+) (translocated) [extracellular region] + (S)-lactate [extracellular region] <=> H(+) (translocated) [cytoplasm] + (S)-lactate [cytoplasm]. Genes: peg.108 or peg.2241
- D-methionine transport via ABC system (rxn05183): D-methionine [extracellular region] + ATP [cytoplasm] + H2O [cytoplasm] => ADP [cytoplasm] + D-methionine [cytoplasm] + H(+) [cytoplasm] + phosphate [cytoplasm]. Genes: peg.2328 and peg.433 and peg.434 and peg.435 and peg.791 and peg.792 and peg.793. EC 7.4.2.11
- L-methionine R-oxide transport via ABC system (rxn05614): ATP [cytoplasm] + L methionine R oxide [extracellular region] + H2O [cytoplasm] => ADP [cytoplasm] + H(+) [cytoplasm] + L methionine R oxide [cytoplasm] + phosphate [cytoplasm]. Genes: peg.2328
- nonpolar-amino-acid-transporting ATPase (rxn05219): ATP [cytoplasm] + L-methionine [extracellular region] + H2O [cytoplasm] => ADP [cytoplasm] + H(+) [cytoplasm] + L-methionine [cytoplasm] + phosphate [cytoplasm]. Genes: peg.2328 and peg.433 and peg.434 and peg.435 and peg.791 and peg.792 and peg.793. EC 7.4.2.11
- ATP phosphohydrolase (Mg2+-importing) (rxn10571): ATP [cytoplasm] + Mg(2+) [extracellular region] + H2O [cytoplasm] => ADP [cytoplasm] + H(+) [cytoplasm] + Mg(2+) [cytoplasm] + phosphate [cytoplasm]. EC 7.2.2.14
- TRANS-RXN-141.ce (rxn05616): Mg(2+) [extracellular region] => Mg(2+) [cytoplasm]. Genes: peg.891 or peg.2222 or peg.2251
- ABC-type manganese permease complex (rxn05149): ATP [cytoplasm] + Mn(2+) [extracellular region] + H2O [cytoplasm] => ADP [cytoplasm] + H(+) [cytoplasm] + Mn(2+) [cytoplasm] + phosphate [cytoplasm]. Genes: peg.602 and peg.603 and peg.604. EC 7.2.2.5
- manganese transport in via proton symport (rxn05618): H(+) (translocated) [extracellular region] + Mn(2+) [extracellular region] => H(+) (translocated) [cytoplasm] + Mn(2+) [cytoplasm]. Genes: peg.985
- ATP phosphohydrolase (molybdate-importing) (rxn05619): ATP [cytoplasm] + molybdate [extracellular region] + H2O [cytoplasm] => ADP [cytoplasm] + H(+) [cytoplasm] + molybdate [cytoplasm] + phosphate [cytoplasm]. Genes: peg.2152 and peg.2153 and peg.2154. EC 7.3.2.5
- TRANS-RXNBWI-115525.ce.maizeexp.NA+_NA+ (rxn05209): H(+) (translocated) [extracellular region] + Na(+) [cytoplasm] <=> H(+) (translocated) [cytoplasm] + Na(+) [extracellular region]. Genes: (peg.2176 and peg.2313) or (peg.2176 and peg.593 and peg.594 and peg.595 and peg.596 and peg.597 and peg.598 and peg.599 and peg.600) or (peg.593 and peg.594 and peg.595 and peg.596 and peg.597 and peg.598 and peg.599 and peg.600) or (peg.829 and peg.830 and peg.831 and peg.832 and peg.833 and peg.834 and peg.835)
- ammonium transport out via K+ antiport (rxn10868): NH4(+) [extracellular region] + K(+) [cytoplasm] <=> NH4(+) [cytoplasm] + K(+) [extracellular region]. Genes: peg.1913
- nickel transport via ABC system (rxn05174): ATP [cytoplasm] + Ni(2+) [extracellular region] + H2O [cytoplasm] => ADP [cytoplasm] + H(+) [cytoplasm] + Ni(2+) [cytoplasm] + phosphate [cytoplasm]. Genes: peg.2577. EC 3.6.3.24
- nitrite transport in via proton symport, reversible (rxn05625): H(+) (translocated) [extracellular region] + nitrite [extracellular region] <=> H(+) (translocated) [cytoplasm] + nitrite [cytoplasm]. Genes: peg.300 or peg.2276 or peg.2261
- nitrate transport in via proton symport (rxn05627): H(+) (translocated) [extracellular region] + nitrate [extracellular region] <=> H(+) (translocated) [cytoplasm] + nitrate [cytoplasm]. Genes: peg.2261
- TRANS-RXNAVI-26568.ce (rxn05468): O2 [extracellular region] <=> O2 [cytoplasm]
- phosphate-transporting ATPase (rxn05145): ADP [cytoplasm] + H(+) [cytoplasm] + 2 phosphate [cytoplasm] <=> ATP [cytoplasm] + phosphate [extracellular region] + H2O [cytoplasm]. Genes: peg.1261 and peg.1262 and peg.1263 and peg.1264. EC 7.3.2.1
- Inorganic phosphate transporter (rxn05312): H(+) (translocated) [cytoplasm] + phosphate [cytoplasm] => H(+) (translocated) [extracellular region] + phosphate [extracellular region]. Genes: peg.635
- Na+/Proline-L symporter (rxn05221): L-proline [extracellular region] + Na(+) [extracellular region] <=> L-proline [cytoplasm] + Na(+) [cytoplasm]. Genes: peg.1771
- putrescine transport via ABC system (rxn05163): putrescine [extracellular region] + ATP [cytoplasm] + H2O [cytoplasm] => ADP [cytoplasm] + putrescine [cytoplasm] + H(+) [cytoplasm] + phosphate [cytoplasm]. Genes: peg.979 and peg.980 and peg.981 and peg.982. EC 7.6.2.11, 7.6.2.16
- riboflavin transport in via proton symport (rxn05645): H(+) (translocated) [extracellular region] + riboflavin [extracellular region] <=> H(+) (translocated) [cytoplasm] + riboflavin [cytoplasm]. Genes: peg.1361
- D-ribose transport out via ABC system (rxn05644): D-ribose [cytoplasm] + ATP [cytoplasm] + H2O [cytoplasm] => ADP [cytoplasm] + D-ribose [extracellular region] + H(+) [cytoplasm] + phosphate [cytoplasm]. Genes: peg.266
- TRANS-RXNBWI-115637.ce.maizeexp.SER_SER (rxn05307): H(+) (translocated) [extracellular region] + L-serine [extracellular region] <=> H(+) (translocated) [cytoplasm] + L-serine [cytoplasm]. Genes: peg.1569 or (peg.2311 and peg.2312)
- sulfate transport in via proton symport (rxn05651): H(+) (translocated) [extracellular region] + sulfate [extracellular region] <=> H(+) (translocated) [cytoplasm] + sulfate [cytoplasm]
- spermidine transport via ABC system (rxn05175): spermidine [extracellular region] + ATP [cytoplasm] + H2O [cytoplasm] => ADP [cytoplasm] + spermidine [cytoplasm] + H(+) [cytoplasm] + phosphate [cytoplasm]. Genes: peg.979 and peg.980 and peg.981 and peg.982. EC 7.6.2.11
- thymidine transport in via sodium symport (rxn10892): Na(+) [extracellular region] + thymidine [extracellular region] <=> Na(+) [cytoplasm] + thymidine [cytoplasm]. Genes: peg.309 or peg.616 or peg.492
- thiamine transport via ABC system (rxn05177): ATP [cytoplasm] + thiamine [extracellular region] + H2O [cytoplasm] => ADP [cytoplasm] + H(+) [cytoplasm] + thiamine [cytoplasm] + phosphate [cytoplasm]. Genes: peg.955 and peg.956. EC 7.6.2.15
- TRANS-RXNBWI-115637.ce.maizeexp.VAL_VAL (rxn05669): H(+) (translocated) [extracellular region] + L-valine [extracellular region] <=> H(+) (translocated) [cytoplasm] + L-valine [cytoplasm]. Genes: peg.184 or peg.1282 or peg.301
- TRANS-RXN-206.ce (rxn05202): H(+) (translocated) [extracellular region] + xanthine [extracellular region] <=> H(+) (translocated) [cytoplasm] + xanthine [cytoplasm]. Genes: peg.384
- zinc transport via ABC system (rxn05150): ATP [cytoplasm] + Zn(2+) [extracellular region] + H2O [cytoplasm] => ADP [cytoplasm] + Zn(2+) [cytoplasm] + H(+) [cytoplasm] + phosphate [cytoplasm]. Genes: peg.1430 and peg.1431. EC 7.2.2.20
- Vitamin ABC transport (rxn05187): ATP [cytoplasm] + Vitamin B12 [extracellular region] + H2O [cytoplasm] => ADP [cytoplasm] + H(+) [cytoplasm] + Vitamin B12 [cytoplasm] + phosphate [cytoplasm]. Genes: peg.581
- L-arabinose transport via ABC system (rxn05173): L-arabinose [extracellular region] + ATP [cytoplasm] + H2O [cytoplasm] => ADP [cytoplasm] + L-arabinose [cytoplasm] + H(+) [cytoplasm] + phosphate [cytoplasm]. Genes: peg.211
- oligopeptide-transporting ATPase (rxn05543): ATP [cytoplasm] + L-alanyl-L-histidine [extracellular region] + H2O [cytoplasm] => ADP [cytoplasm] + L-alanyl-L-histidine [cytoplasm] + H(+) [cytoplasm] + phosphate [cytoplasm]. Genes: peg.234 or peg.205 or (peg.869 and peg.870 and peg.871 and peg.872 and peg.873 and peg.874 and peg.875 and peg.876 and peg.877 and peg.878). EC 3.6.3.23
- Biotin ABC transporter (rxn05223): ATP [cytoplasm] + biotin [extracellular region] + H2O [cytoplasm] => ADP [cytoplasm] + biotin [cytoplasm] + H(+) [cytoplasm] + phosphate [cytoplasm]. Genes: peg.2157
- arsenobetaine transport in via proton symport (rxn05505): H(+) (translocated) [extracellular region] + Arsenobetaine [extracellular region] <=> H(+) (translocated) [cytoplasm] + Arsenobetaine [cytoplasm]. Genes: peg.1224 or peg.2060
- Fructose transport via PEP:Pyr PTS (f6p generating) (rxn10175): beta-D-fructose 6-phosphate [cytoplasm] + pyruvate [cytoplasm] <=> D-fructose [extracellular region] + phosphoenolpyruvate [cytoplasm]. Genes: peg.963 and peg.964
- Gly-Cys ABC transporters (rxn12848): ATP [cytoplasm] + Gly-Cys [extracellular region] + H2O [cytoplasm] => ADP [cytoplasm] + H(+) [cytoplasm] + Gly-Cys [cytoplasm] + phosphate [cytoplasm]. Genes: peg.234 or peg.205 or (peg.869 and peg.870 and peg.871 and peg.872 and peg.873 and peg.874 and peg.875 and peg.876 and peg.877 and peg.878)
- Gly-Try ABC transporters (rxn12851): ATP [cytoplasm] + Gly-Tyr [extracellular region] + H2O [cytoplasm] => ADP [cytoplasm] + H(+) [cytoplasm] + Gly-Tyr [cytoplasm] + phosphate [cytoplasm]. Genes: peg.234 or peg.205 or (peg.869 and peg.870 and peg.871 and peg.872 and peg.873 and peg.874 and peg.875 and peg.876 and peg.877 and peg.878)
- Fucose 1-phosphate transport via phosphate antiport (rxn10188): beta-L-fucose 1-phosphate [extracellular region] + 2 phosphate [cytoplasm] <=> beta-L-fucose 1-phosphate [cytoplasm] + 2 phosphate [extracellular region]. Genes: peg.219
- Gly-Phe ABC transporters (rxn12850): ATP [cytoplasm] + Gly-Phe [extracellular region] + H2O [cytoplasm] => ADP [cytoplasm] + H(+) [cytoplasm] + Gly-Phe [cytoplasm] + phosphate [cytoplasm]. Genes: peg.234 or peg.205 or (peg.869 and peg.870 and peg.871 and peg.872 and peg.873 and peg.874 and peg.875 and peg.876 and peg.877 and peg.878)
- Lactose transport via PEP:Pyr PTS (rxn10865): lactose 6-phosphate [cytoplasm] + pyruvate [cytoplasm] <=> alpha-lactose [extracellular region] + phosphoenolpyruvate [cytoplasm]. Genes: peg.2065 and peg.2066
- D-mannose transport via PEP:Pyr PTS (rxn05610): D-mannose [extracellular region] + phosphoenolpyruvate [cytoplasm] <=> alpha-D-mannose 6-phosphate [cytoplasm] + pyruvate [cytoplasm]. Genes: peg.2521 and peg.963 and peg.964
- mannitol transport via PEP:Pyr PTS (rxn05617): D-mannitol 1-phosphate [cytoplasm] + pyruvate [cytoplasm] <=> D-mannitol [extracellular region] + phosphoenolpyruvate [cytoplasm]. Genes: peg.2032 and peg.2034 and peg.963 and peg.964
- (rxn10120): 2 H(+) (translocated) [extracellular region] + nitrite [cytoplasm] + ubiquinone-8 [cytoplasm] + H2O [cytoplasm] <=> 2 H(+) (translocated) [cytoplasm] + ubiquinol-8 [cytoplasm] + nitrate [cytoplasm]. Genes: peg.2267 and peg.2268 and peg.2269 and peg.2270
- TRANS-RXNBWI-115637.ce.maizeexp.PRO_PRO (rxn05638): H(+) (translocated) [extracellular region] + L-proline [extracellular region] <=> H(+) (translocated) [cytoplasm] + L-proline [cytoplasm]. Genes: peg.545
- TRANS-RXNBWI-115362.ce.maizeexp.PRO_PRO (rxn10945): L-proline [extracellular region] <=> L-proline [cytoplasm]. Genes: peg.545
- monosaccharide-transporting ATPase (rxn05160): D-ribose [extracellular region] + ATP [cytoplasm] + H2O [cytoplasm] => ADP [cytoplasm] + D-ribose [cytoplasm] + H(+) [cytoplasm] + phosphate [cytoplasm]. Genes: peg.266 and peg.267. EC 3.6.3.17
- TRANS-RXN4LZ-7041.ce (rxn05667): urea [extracellular region] <=> urea [cytoplasm]. Genes: peg.2162
- TRANS-RXNBWI-115637.ce.maizeexp.L-ALPHA-ALANINE_L-ALPHA-ALANINE (rxn05496): H(+) (translocated) [extracellular region] + L-alanine [extracellular region] <=> H(+) (translocated) [cytoplasm] + L-alanine [cytoplasm]. Genes: peg.1231
- ATP phosphohydrolase (polar-amino-acid-importing) (rxn05237): ATP [cytoplasm] + L-cysteine [extracellular region] + H2O [cytoplasm] => ADP [cytoplasm] + H(+) [cytoplasm] + L-cysteine [cytoplasm] + phosphate [cytoplasm]. Genes: peg.2287. EC 3.6.3.21
- oligopeptide-transporting ATPase (rxn05537): ATP [cytoplasm] + glycyl-L-aspartate [extracellular region] + H2O [cytoplasm] => ADP [cytoplasm] + glycyl-L-aspartate [cytoplasm] + H(+) [cytoplasm] + phosphate [cytoplasm]. Genes: peg.234 or peg.205 or (peg.869 and peg.870 and peg.871 and peg.872 and peg.873 and peg.874 and peg.875 and peg.876 and peg.877 and peg.878). EC 3.6.3.23
- coupling factors (F0, F1 and CF1) (rxn10042): 4 H(+) (translocated) [extracellular region] + ADP [cytoplasm] + H(+) [cytoplasm] + phosphate [cytoplasm] <=> 4 H(+) (translocated) [cytoplasm] + ATP [cytoplasm] + H2O [cytoplasm]. Genes: peg.1971 and peg.1972 and peg.1973 and peg.1974 and peg.1975 and peg.1976 and peg.1977 and peg.1978 and peg.1979. EC 7.1.2.2
- oligopeptide-transporting ATPase (rxn05544): ATP [cytoplasm] + L-alanyl-L-leucine [extracellular region] + H2O [cytoplasm] => ADP [cytoplasm] + H(+) [cytoplasm] + L-alanyl-L-leucine [cytoplasm] + phosphate [cytoplasm]. Genes: peg.234 or peg.205 or (peg.869 and peg.870 and peg.871 and peg.872 and peg.873 and peg.874 and peg.875 and peg.876 and peg.877 and peg.878). EC 3.6.3.23
- monosaccharide-transporting ATPase (rxn05549): ATP [cytoplasm] + 2-deoxy-D-ribose [extracellular region] + H2O [cytoplasm] => ADP [cytoplasm] + 2-deoxy-D-ribose [cytoplasm] + H(+) [cytoplasm] + phosphate [cytoplasm]. Genes: peg.266. EC 3.6.3.17
- D-fructose transport via PEP:Pyr PTS (rxn05560): D-fructose [extracellular region] + phosphoenolpyruvate [cytoplasm] <=> beta-D-fructose 1-phosphate [cytoplasm] + pyruvate [cytoplasm]. Genes: peg.671 and peg.963 and peg.964
- D-glucosamine transport via PEP:Pyr PTS (rxn05569): alpha-D-glucosamine 6-phosphate [cytoplasm] + pyruvate [cytoplasm] <=> beta-D-glucosamine [extracellular region] + H(+) [cytoplasm] + phosphoenolpyruvate [cytoplasm]. Genes: peg.963 and peg.964
- D-glucose transport via PEP:Pyr PTS (rxn05226): D-glucose 6-phosphate [cytoplasm] + pyruvate [cytoplasm] <=> D-glucose [extracellular region] + phosphoenolpyruvate [cytoplasm]. Genes: (peg.1298 and peg.963 and peg.964) or peg.187 or (peg.239 and peg.963 and peg.964) or (peg.2411 and peg.963 and peg.964)
- maltohexaose transport via ABC system (rxn10174): alpha-maltohexaose [extracellular region] + ATP [cytoplasm] + H2O [cytoplasm] => ADP [cytoplasm] + alpha-maltohexaose [cytoplasm] + H(+) [cytoplasm] + phosphate [cytoplasm]. Genes: peg.211 and peg.212 and peg.213 and peg.214
- ATP phosphohydrolase (disaccharide-importing) (rxn05608): alpha-maltotriose [extracellular region] + ATP [cytoplasm] + H2O [cytoplasm] => ADP [cytoplasm] + alpha-maltotriose [cytoplasm] + H(+) [cytoplasm] + phosphate [cytoplasm]. Genes: peg.211 and peg.212 and peg.213 and peg.214. EC 7.5.2.1
- maltose transport via PEP:Pyr PTS (rxn05607): alpha-maltose 6'-phosphate [cytoplasm] + pyruvate [cytoplasm] <=> D-maltose [extracellular region] + phosphoenolpyruvate [cytoplasm]. Genes: peg.239 and peg.963 and peg.964
- trehalose transport via PEP:Pyr PTS (rxn02005): alpha,alpha-trehalose [extracellular region] + phosphoenolpyruvate [cytoplasm] <=> alpha,alpha-trehalose 6-phosphate [cytoplasm] + pyruvate [cytoplasm]. Genes: peg.445 and peg.963 and peg.964. EC 2.7.1.69
- uridine transport in via sodium symport (rxn10895): uridine [extracellular region] + Na(+) [extracellular region] <=> uridine [cytoplasm] + Na(+) [cytoplasm]. Genes: peg.309 or peg.616 or peg.492
- N-Acetyl-D-glucosamine transport via PEP:Pyr PTS (rxn05485): N-acetyl-D-glucosamine [extracellular region] + phosphoenolpyruvate [cytoplasm] <=> N-acetyl-beta-D-glucosamine 6-phosphate [cytoplasm] + pyruvate [cytoplasm]. Genes: (peg.1598 and peg.963 and peg.964) or (peg.262 and peg.963 and peg.964)
- N-acetyl-D-mannosamine transport via PTS (rxn10183): N-acetyl-D-mannosamine [extracellular region] + 2 H(+) [cytoplasm] + phosphoenolpyruvate [cytoplasm] <=> N-acetyl-D-mannosamine 6-phosphate [cytoplasm] + pyruvate [cytoplasm]. Genes: peg.963 and peg.964
- cytidine transport in via sodium symport (rxn10857): cytidine [extracellular region] + Na(+) [extracellular region] <=> cytidine [cytoplasm] + Na(+) [cytoplasm]. Genes: peg.309 or peg.616 or peg.492
- TRANS-RXNBWI-115572.ce.maizeexp.HYPOXANTHINE_HYPOXANTHINE (rxn05201): H(+) (translocated) [extracellular region] + hypoxanthine [extracellular region] <=> H(+) (translocated) [cytoplasm] + hypoxanthine [cytoplasm]. Genes: peg.2128
- Glucose-6-phosphate transport via phosphate antiport (rxn05563): D-glucose 6-phosphate [extracellular region] + 2 phosphate [cytoplasm] <=> D-glucose 6-phosphate [cytoplasm] + 2 phosphate [extracellular region]. Genes: peg.219
- Mannose-6-phosphate transport via phosphate antiport (rxn10187): alpha-D-mannose 6-phosphate [extracellular region] + 2 phosphate [cytoplasm] <=> alpha-D-mannose 6-phosphate [cytoplasm] + 2 phosphate [extracellular region]. Genes: peg.219
- (rxn10184): D-sorbitol 6-phosphate [cytoplasm] + pyruvate [cytoplasm] <=> D-sorbitol [extracellular region] + phosphoenolpyruvate [cytoplasm]. Genes: peg.963 and peg.964
- arsenite transp or ter via unip or t (rxn05507): arsenite [extracellular region] <=> arsenite [cytoplasm]. Genes: peg.1643 or peg.2610
- D-gluconate transport via proton symport, reversible (rxn05571): H(+) (translocated) [extracellular region] + D-gluconate [extracellular region] <=> H(+) (translocated) [cytoplasm] + D-gluconate [cytoplasm]. Genes: peg.2378
- D-Glucose-ABC transport (rxn05147): D-glucose [extracellular region] + ATP [cytoplasm] + H2O [cytoplasm] => ADP [cytoplasm] + D-glucose [cytoplasm] + H(+) [cytoplasm] + phosphate [cytoplasm]. Genes: peg.211. EC 3.6.3.17
- Na+/glutamate symport (rxn05298): Na(+) [extracellular region] + L-glutamate [extracellular region] <=> Na(+) [cytoplasm] + L-glutamate [cytoplasm]. Genes: peg.2257 or peg.378 or peg.2220
- Heme transport via ABC system (rxn05148): heme b [extracellular region] + ATP [cytoplasm] + H2O [cytoplasm] => ADP [cytoplasm] + heme b [cytoplasm] + H(+) [cytoplasm] + phosphate [cytoplasm]. Genes: peg.919 or (peg.2050 and peg.2051 and peg.2052). EC 7.6.2.5
- TRANS-RXNBWI-115637.ce.maizeexp.LYS_LYS (rxn09674): H(+) (translocated) [extracellular region] + L-lysine [extracellular region] => H(+) (translocated) [cytoplasm] + L-lysine [cytoplasm]. Genes: peg.1555
- Uracil permease (rxn05197): H(+) (translocated) [extracellular region] + Uracil [extracellular region] <=> H(+) (translocated) [cytoplasm] + Uracil [cytoplasm]. Genes: peg.1077
- Gly-Leu ABC transporters (rxn12849): glycyl-L-leucine [extracellular region] + ATP [cytoplasm] + H2O [cytoplasm] => ADP [cytoplasm] + glycyl-L-leucine [cytoplasm] + H(+) [cytoplasm] + phosphate [cytoplasm]. Genes: peg.234 or peg.205 or (peg.869 and peg.870 and peg.871 and peg.872 and peg.873 and peg.874 and peg.875 and peg.876 and peg.877 and peg.878)
- L-methionine S-oxide transport via ABC system (rxn05613): L-methionine S-oxide [extracellular region] + ATP [cytoplasm] + H2O [cytoplasm] => ADP [cytoplasm] + L-methionine S-oxide [cytoplasm] + H(+) [cytoplasm] + phosphate [cytoplasm]. Genes: peg.2328
- Choline ABC transport (rxn05184): choline sulfate [extracellular region] + ATP [cytoplasm] + H2O [cytoplasm] => ADP [cytoplasm] + choline sulfate [cytoplasm] + H(+) [cytoplasm] + phosphate [cytoplasm]. Genes: peg.2319 and peg.2320 and peg.2321 and peg.2322
- sucrose transport via PEP:Pyr PTS (rxn05655): sucrose [extracellular region] + phosphoenolpyruvate [cytoplasm] <=> sucrose 6(F)-phosphate [cytoplasm] + pyruvate [cytoplasm]. Genes: peg.2252 and peg.963 and peg.964
- ferrichrome transport via ABC system (rxn05188): ATP [cytoplasm] + ferrichrome [extracellular region] + H2O [cytoplasm] => ADP [cytoplasm] + ferrichrome [cytoplasm] + H(+) [cytoplasm] + phosphate [cytoplasm]. Genes: peg.919 or (peg.2050 and peg.2051 and peg.2052) or (peg.2159 and peg.619 and peg.620) or (peg.704 and peg.705 and peg.706 and peg.707)
- TRANS-RXNAVI-26732.ce.brachyexp.CPD-3609_CPD-3609 (rxn05170): D-maltose [extracellular region] + ATP [cytoplasm] + H2O [cytoplasm] => ADP [cytoplasm] + D-maltose [cytoplasm] + H(+) [cytoplasm] + phosphate [cytoplasm]. Genes: peg.211 and peg.212 and peg.213 and peg.214. EC 3.6.3.18, 3.6.3.19
- ATP phosphohydrolase (vitamin B12-importing) (rxn10147): Cbl [extracellular region] + ATP [cytoplasm] + H2O [cytoplasm] => ADP [cytoplasm] + Cbl [cytoplasm] + H(+) [cytoplasm] + phosphate [cytoplasm]. Genes: peg.581. EC 3.6.3.33
- ATP phosphohydrolase (vitamin B12-importing) (rxn05515): Vitamin B12r [extracellular region] + ATP [cytoplasm] + H2O [cytoplasm] => ADP [cytoplasm] + Vitamin B12r [cytoplasm] + H(+) [cytoplasm] + phosphate [cytoplasm]. Genes: peg.581. EC 3.6.3.33
- TRANS-RXNBWI-115637.ce.maizeexp.LEU_LEU (rxn05243): H(+) (translocated) [extracellular region] + L-leucine [extracellular region] <=> H(+) (translocated) [cytoplasm] + L-leucine [cytoplasm]. Genes: peg.184 or peg.1282 or peg.301
- Fe(III)dicitrate-ABC transport (rxn05189): Fe(III)dicitrate [extracellular region] + ATP [cytoplasm] + H2O [cytoplasm] => ADP [cytoplasm] + Fe(III)dicitrate [cytoplasm] + H(+) [cytoplasm] + phosphate [cytoplasm]. Genes: peg.582. EC 3.6.3.34, 7.2.2.r
- Choline transport protein (rxn09692): H(+) (translocated) [extracellular region] + choline [extracellular region] => H(+) (translocated) [cytoplasm] + choline [cytoplasm]. Genes: peg.2495
- cytochrome oxidase bd (menaquinol-8: 2 protons) (rxn10806): 4 H(+) (translocated) [cytoplasm] + 2 menaquinol-8 [cytoplasm] + O2 [cytoplasm] => 4 H(+) (translocated) [extracellular region] + 2 menaquinone-8 [cytoplasm] + 2 H2O [cytoplasm]. Genes: peg.1026 or (peg.966 and peg.967)
- oligopeptide-transporting ATPase (rxn05533): L-alanyl-L-aspartate [extracellular region] + ATP [cytoplasm] + H2O [cytoplasm] => ADP [cytoplasm] + L-alanyl-L-aspartate [cytoplasm] + H(+) [cytoplasm] + phosphate [cytoplasm]. Genes: peg.234 or peg.205 or (peg.869 and peg.870 and peg.871 and peg.872 and peg.873 and peg.874 and peg.875 and peg.876 and peg.877 and peg.878). EC 3.6.3.23
- oligopeptide-transporting ATPase (rxn05535): ATP [cytoplasm] + glycyl-L-methionine [extracellular region] + H2O [cytoplasm] => ADP [cytoplasm] + glycyl-L-methionine [cytoplasm] + H(+) [cytoplasm] + phosphate [cytoplasm]. Genes: peg.234 or peg.205 or (peg.869 and peg.870 and peg.871 and peg.872 and peg.873 and peg.874 and peg.875 and peg.876 and peg.877 and peg.878). EC 3.6.3.23
- oligopeptide-transporting ATPase (rxn05540): ATP [cytoplasm] + L-alanyl-L-glutamine [extracellular region] + H2O [cytoplasm] => ADP [cytoplasm] + L-alanyl-L-glutamine [cytoplasm] + H(+) [cytoplasm] + phosphate [cytoplasm]. Genes: peg.234 or peg.205 or (peg.869 and peg.870 and peg.871 and peg.872 and peg.873 and peg.874 and peg.875 and peg.876 and peg.877 and peg.878). EC 3.6.3.23
- oligopeptide-transporting ATPase (rxn05542): L-alanylglycine [extracellular region] + ATP [cytoplasm] + H2O [cytoplasm] => ADP [cytoplasm] + L-alanylglycine [cytoplasm] + H(+) [cytoplasm] + phosphate [cytoplasm]. Genes: peg.234 or peg.205 or (peg.869 and peg.870 and peg.871 and peg.872 and peg.873 and peg.874 and peg.875 and peg.876 and peg.877 and peg.878). EC 3.6.3.23
- oligopeptide-transporting ATPase (rxn05547): ATP [cytoplasm] + glycyl-L-glutamine [extracellular region] + H2O [cytoplasm] => ADP [cytoplasm] + glycyl-L-glutamine [cytoplasm] + H(+) [cytoplasm] + phosphate [cytoplasm]. Genes: peg.234 or peg.205 or (peg.869 and peg.870 and peg.871 and peg.872 and peg.873 and peg.874 and peg.875 and peg.876 and peg.877 and peg.878). EC 3.6.3.23
- (rxn10121): 2 H(+) (translocated) [extracellular region] + nitrite [cytoplasm] + menaquinone-8 [cytoplasm] + H2O [cytoplasm] <=> 2 H(+) (translocated) [cytoplasm] + menaquinol-8 [cytoplasm] + nitrate [cytoplasm]. Genes: peg.2273 or (peg.2267 and peg.2268 and peg.2269 and peg.2270)
- transport of 4-hydroxybenzyl alcohol [extraorganism-cytosol](passive) (rxn12376): 4-hydroxybenzyl alcohol [extracellular region] <=> 4-hydroxybenzyl alcohol [cytoplasm]
- 5-Methylthio-D-ribose transport in/out via proton symport (rxn05481): H(+) (translocated) [extracellular region] + 5-(methylsulfanyl)-D-ribose [extracellular region] <=> H(+) (translocated) [cytoplasm] + 5-(methylsulfanyl)-D-ribose [cytoplasm]
- a-ketoglutarate/malate translocator, extracellular (rxn09699): (S)-malate [extracellular region] + 2-oxoglutarate [cytoplasm] <=> (S)-malate [cytoplasm] + 2-oxoglutarate [extracellular region]. Genes: peg.2574
- Alanine-Sodium symporter (rxn05215): L-alanine [extracellular region] + Na(+) [extracellular region] <=> L-alanine [cytoplasm] + Na(+) [cytoplasm]. Genes: peg.2644
- arginine/ornithine antiporter (rxn10131): L-arginine [extracellular region] + L-ornithine [cytoplasm] <=> L-arginine [cytoplasm] + L-ornithine [extracellular region]. Genes: peg.1049 or peg.2513
- Arsenate transporter (rxn05506): arsenate [cytoplasm] => arsenate [extracellular region]. Genes: peg.1643 or peg.2610
- calcium transport via ABC system (rxn10447): Ca(2+) [extracellular region] + ATP [cytoplasm] + H2O [cytoplasm] => ADP [cytoplasm] + Ca(2+) [cytoplasm] + H(+) [cytoplasm] + phosphate [cytoplasm]. EC 3.6.3.8
- oligopeptide-transporting ATPase (rxn05539): L-cysteinylglycine [extracellular region] + ATP [cytoplasm] + H2O [cytoplasm] => ADP [cytoplasm] + L-cysteinylglycine [cytoplasm] + H(+) [cytoplasm] + phosphate [cytoplasm]. Genes: peg.234 or peg.205 or (peg.869 and peg.870 and peg.871 and peg.872 and peg.873 and peg.874 and peg.875 and peg.876 and peg.877 and peg.878). EC 3.6.3.23
- choline transport via ABC system (rxn05159): ATP [cytoplasm] + choline [extracellular region] + H2O [cytoplasm] => ADP [cytoplasm] + H(+) [cytoplasm] + choline [cytoplasm] + phosphate [cytoplasm]. Genes: (peg.693 and peg.694) or (peg.2319 and peg.2320 and peg.2321 and peg.2322)
- citrate-Mg transport in via proton symport (rxn10855): H(+) (translocated) [extracellular region] + Citrate-Mg [extracellular region] => H(+) (translocated) [cytoplasm] + Citrate-Mg [cytoplasm]. Genes: peg.2498
- TRANS-RXN-139.ce (rxn10473): chloride [extracellular region] <=> chloride [cytoplasm]
- CO2 transporter via diffusion (rxn05467): CO2 [extracellular region] <=> CO2 [cytoplasm]
- TRANS-RXNBWI-115534.ce.maizeexp.CO+2_CO+2 (rxn10474): Co(2+) [extracellular region] => Co(2+) [cytoplasm]. Genes: peg.2222 or peg.2251
- Carnitine-ABC transport (rxn05180): (R)-carnitine [extracellular region] + ATP [cytoplasm] + H2O [cytoplasm] => (R)-carnitine [cytoplasm] + ADP [cytoplasm] + H(+) [cytoplasm] + phosphate [cytoplasm]. Genes: peg.2319 and peg.2320 and peg.2321 and peg.2322
- Copper-transporting ATPase (rxn05528): ATP [cytoplasm] + Cu(2+) [cytoplasm] + H2O [cytoplasm] => ADP [cytoplasm] + H(+) [cytoplasm] + Cu(2+) [extracellular region] + phosphate [cytoplasm]. Genes: peg.2430. EC 7.2.2.9
- Copper transport via ABC system (rxn10481): ATP [cytoplasm] + Cu(2+) [extracellular region] + H2O [cytoplasm] => ADP [cytoplasm] + H(+) [cytoplasm] + Cu(2+) [cytoplasm] + phosphate [cytoplasm]. Genes: peg.2430. EC 3.6.3.4
- cytochrome oxidase bo3 (ubiquinol-8: 2.5 protons) (rxn10113): 5 H(+) (translocated) [cytoplasm] + 2 ubiquinol-8 [cytoplasm] + O2 [cytoplasm] => 5 H(+) (translocated) [extracellular region] + 2 ubiquinone-8 [cytoplasm] + 2 H2O [cytoplasm]. Genes: peg.1026 or (peg.655 and peg.656 and peg.938 and peg.939 and peg.940 and peg.941) or (peg.966 and peg.967)
- D-alanine transport via proton symport (rxn05494): H(+) (translocated) [extracellular region] + D-alanine [extracellular region] <=> H(+) (translocated) [cytoplasm] + D-alanine [cytoplasm]. Genes: peg.1231 or peg.1569 or (peg.2311 and peg.2312)
- Dipeptide transport via ABC system (gly-glu) (rxn05534): ATP [cytoplasm] + Gly glu L [extracellular region] + H2O [cytoplasm] => ADP [cytoplasm] + H(+) [cytoplasm] + Gly glu L [cytoplasm] + phosphate [cytoplasm]. Genes: peg.234 or peg.205 or (peg.869 and peg.870 and peg.871 and peg.872 and peg.873 and peg.874 and peg.875 and peg.876 and peg.877 and peg.878)
- Dipeptide transport via ABC system (met-ala) (rxn05536): ATP [cytoplasm] + Met L ala L [extracellular region] + H2O [cytoplasm] => ADP [cytoplasm] + H(+) [cytoplasm] + Met L ala L [cytoplasm] + phosphate [cytoplasm]. Genes: peg.234 or peg.205 or (peg.869 and peg.870 and peg.871 and peg.872 and peg.873 and peg.874 and peg.875 and peg.876 and peg.877 and peg.878)
- Dipeptide transport via ABC system (gly-pro-L) (rxn05538): ATP [cytoplasm] + Gly pro L [extracellular region] + H2O [cytoplasm] => ADP [cytoplasm] + H(+) [cytoplasm] + Gly pro L [cytoplasm] + phosphate [cytoplasm]. Genes: peg.234 or peg.205 or (peg.869 and peg.870 and peg.871 and peg.872 and peg.873 and peg.874 and peg.875 and peg.876 and peg.877 and peg.878)
- Dipeptide transport via ABC system (ala-glu) (rxn05541): ATP [cytoplasm] + Ala L glu L [extracellular region] + H2O [cytoplasm] => ADP [cytoplasm] + H(+) [cytoplasm] + Ala L glu L [cytoplasm] + phosphate [cytoplasm]. Genes: peg.234 or peg.205 or (peg.869 and peg.870 and peg.871 and peg.872 and peg.873 and peg.874 and peg.875 and peg.876 and peg.877 and peg.878)
- Dipeptide transport via ABC system (ala-thr) (rxn05545): ATP [cytoplasm] + Ala L Thr L [extracellular region] + H2O [cytoplasm] => ADP [cytoplasm] + H(+) [cytoplasm] + Ala L Thr L [cytoplasm] + phosphate [cytoplasm]. Genes: peg.234 or peg.205 or (peg.869 and peg.870 and peg.871 and peg.872 and peg.873 and peg.874 and peg.875 and peg.876 and peg.877 and peg.878)
- Dipeptide transport via ABC system (gly-asn) (rxn05546): ATP [cytoplasm] + Gly asn L [extracellular region] + H2O [cytoplasm] => ADP [cytoplasm] + H(+) [cytoplasm] + Gly asn L [cytoplasm] + phosphate [cytoplasm]. Genes: peg.234 or peg.205 or (peg.869 and peg.870 and peg.871 and peg.872 and peg.873 and peg.874 and peg.875 and peg.876 and peg.877 and peg.878)
- D-serine transport via proton symport (rxn05649): H(+) (translocated) [extracellular region] + D-serine [extracellular region] <=> H(+) (translocated) [cytoplasm] + D-serine [cytoplasm]. Genes: peg.1569 or (peg.2311 and peg.2312)
- TRANS-RXNBWI-115401.ce.maizeexp.OH_OH (rxn05319): H2O [cytoplasm] => H2O [extracellular region]
- iron (II) transport via ABC system (rxn05555): ATP [cytoplasm] + Fe(2+) [extracellular region] + H2O [cytoplasm] => ADP [cytoplasm] + Fe(2+) [cytoplasm] + H(+) [cytoplasm] + phosphate [cytoplasm]. Genes: peg.2423 or peg.2456
- TRANS-RXNBWI-115528.ce (rxn05292): Fe(3+) [extracellular region] => Fe(3+) [cytoplasm]. Genes: peg.2658 and peg.338
- ATP phosphohydrolase (ferric-ion-transporting) (rxn05195): ATP [cytoplasm] + Fe(3+) [extracellular region] + H2O [cytoplasm] => ADP [cytoplasm] + Fe(3+) [cytoplasm] + H(+) [cytoplasm] + phosphate [cytoplasm]. EC 7.2.2.7
- iron (III) dicitrate transport via ABC system (rxn05557): 2 citrate [extracellular region] + ATP [cytoplasm] + Fe(3+) [extracellular region] + H2O [cytoplasm] => 2 citrate [cytoplasm] + ADP [cytoplasm] + Fe(3+) [cytoplasm] + H(+) [cytoplasm] + phosphate [cytoplasm]. Genes: peg.582
- formate transport in via proton symport (rxn05559): H(+) (translocated) [extracellular region] + formate [extracellular region] <=> H(+) (translocated) [cytoplasm] + formate [cytoplasm]. Genes: peg.300 or peg.2276
